L-kynurenine degradation in Agromyces atrinae

Class: Amino-acid degradation. Proteins placed by automatic annotation (unreviewed entries).

Sub-pathway: L-alanine and anthranilate from L-kynurenine
Step 1 of 1: kynureninase (EC 3.7.1.3). Genes: ESP50_00075 (A0A4Q2MC26)
  L-kynurenine + H2O = anthranilate + L-alanine + H(+) [RHEA:16813]
  3-hydroxy-L-kynurenine + H2O = 3-hydroxyanthranilate + L-alanine + H(+) [RHEA:25143]
